Plant cellulose biosynthesis in Cocos nucifera

Class: Glycan metabolism. Proteins placed by automatic annotation (unreviewed entries).

Member: cellulose synthase (UDP-forming) (EC 2.4.1.12). Genes: COCNU_01G004730 (A0A8K0HUS9), COCNU_01G019020 (A0A8K0HX88), COCNU_01G022550 (A0A8K0HXL7), COCNU_06G014540 (A0A8K0ICR9), COCNU_08G004450 (A0A8K0IHF9), COCNU_10G000860 (A0A8K0ILP0), COCNU_11G001380 (A0A8K0IN01), COCNU_11G012180 (A0A8K0IQ00), COCNU_14G002310 (A0A8K0IUL3), COCNU_11G000290 (A0A8K0N8X8)
  [(1->4)-beta-D-glucosyl](n) + UDP-alpha-D-glucose = [(1->4)-beta-D-glucosyl](n+1) + UDP + H(+) [RHEA:19929]
